16S rRNA modification in Natronomonas pharaonis DSM 2160

Genome GCF_000026045.1 (Euryarchaeota); 6 of 16 orthologous groups present.

- RsmA, 16S rRNA A1518 and A1519 N6-dimethyltransferase RsmA/KsgA/DIM1 (COG0030; EC 2.1.1.182): NP_RS09085 (WP_011323548.1, 274 aa)
- RsmB, 16S rRNA C967 or C1407 C5-methylase, RsmB/RsmF family (COG0144; EC 2.1.1.176): NP_RS10070 (WP_011323743.1, 303 aa)
- Nop10, rRNA maturation protein Nop10 (COG2260): NP_RS04045 (WP_011322535.1, 60 aa)
- Tsr3, rRNA processing protein Tsr3, pseudoU aminocarboxypropyltransferase (COG2042; EC 2.5.1.-): NP_RS04230 (WP_011322574.1, 167 aa)
- GAR1, rRNA processing protein Gar1 (COG3277): NP_RS09420 (WP_011323613.1, 77 aa)
- RlmE, 16S rRNA U1369 methylase RlmE/FtsJ (COG0293): NP_RS03100 (WP_011322346.1, 252 aa)
Not found in this genome: RsmC (COG2813), RsmD (COG0742), RsmE (COG1385), RsmG (COG0357), RmsH (COG0275), RsmI (COG0313), RimM (COG0806), RsuA (COG1187), IMP4 (COG2136), YbeY (COG0319)
